L-tryptophan biosynthesis in Pseudodesulfovibrio aespoeensis Aspo-2

Class: Amino-acid biosynthesis. Proteins placed by automatic annotation (unreviewed entries).

Sub-pathway: L-tryptophan from chorismate
Step 2 of 5: anthranilate phosphoribosyltransferase (EC 2.4.2.18). Genes: trpD (Daes_0949, E6VS33)
  N-(5-phospho-beta-D-ribosyl)anthranilate + diphosphate = 5-phospho-alpha-D-ribose 1-diphosphate + anthranilate [RHEA:11768]
Step 3 of 5: phosphoribosylanthranilate isomerase (EC 5.3.1.24). Genes: trpF (Daes_0947, E6VS31)
  N-(5-phospho-beta-D-ribosyl)anthranilate = 1-(2-carboxyphenylamino)-1-deoxy-D-ribulose 5-phosphate [RHEA:21540]
Step 4 of 5: indole-3-glycerol-phosphate synthase (EC 4.1.1.48). Genes: Daes_0948 (E6VS32)
  1-(2-carboxyphenylamino)-1-deoxy-D-ribulose 5-phosphate + H(+) = (1S,2R)-1-C-(indol-3-yl)glycerol 3-phosphate + CO2 + H2O [RHEA:23476]
Step 5 of 5: tryptophan synthase (EC 4.2.1.20). Genes: trpA (Daes_0945, E6VS29), trpB (Daes_0946, E6VS30), Daes_2676 (E6VWR0)
  (1S,2R)-1-C-(indol-3-yl)glycerol 3-phosphate + L-serine = D-glyceraldehyde 3-phosphate + L-tryptophan + H2O [RHEA:10532]
